Organism: Zea mays Ms71
Source: MaizeGDB_E2P2_Ms71 E2P2 pathway table (computationally predicted pathway/genome database)

Steps:
1. L-quinate + (E)-4-coumaroyl-CoA => trans-5-O-(4-coumaroyl)-D-quinate + coenzyme A (EC 2.3.1.133)
   enzyme: shikimate O-hydroxycinnamoyltransferase, encoded by Zm00035ab040160, Zm00035ab080400, Zm00035ab100450, Zm00035ab127640, Zm00035ab127690, Zm00035ab127700, Zm00035ab128590, Zm00035ab128630, Zm00035ab128640, Zm00035ab192160, Zm00035ab255830, Zm00035ab267830, Zm00035ab277790
2. H+ + trans-5-O-(4-coumaroyl)-D-quinate + dioxygen + NADPH => chlorogenate + H2O + NADP+ (EC 1.14.13.36)
   no enzyme is linked to this step in the database
3. shikimate + (E)-4-coumaroyl-CoA => 4-coumaroylshikimate + coenzyme A (EC 2.3.1.133)
   enzyme: shikimate O-hydroxycinnamoyltransferase, encoded by Zm00035ab040160, Zm00035ab080400, Zm00035ab100450, Zm00035ab127640, Zm00035ab127690, Zm00035ab127700, Zm00035ab128590, Zm00035ab128630, Zm00035ab128640, Zm00035ab192160, Zm00035ab255830, Zm00035ab267830, Zm00035ab277790
4. 4-coumaroylshikimate + NADPH + dioxygen + H+ => 5-O-caffeoylshikimate + NADP+ + H2O (EC 1.14.13.36)
   no enzyme is linked to this step in the database

Genes (13): Zm00035ab040160, Zm00035ab080400, Zm00035ab100450, Zm00035ab127640, Zm00035ab127690, Zm00035ab127700, Zm00035ab128590, Zm00035ab128630, Zm00035ab128640, Zm00035ab192160, Zm00035ab255830, Zm00035ab267830, Zm00035ab277790

Pathway name: chlorogenic acid biosynthesis II

Identifier: PWY-6040
Pathway class: Cinnamate Biosynthesis
Evidence in the reference record: computational

Summary (from the reference record of this pathway):
Chlorogenic acid 5-O-caffeoyl-D-quinic acid of the most widespread hydroxycinnamic acid derivatives in the plant kingdom. Their physiological roles include defense, disease resistance and role in growth regulation [PMID 2821918]. The reaction is strictly dependent on molecular oxygen and on NADPH as reducing cofactor. only one enzyme species which is responsible for the hydroxylation of the 5-O-(4-coumaric) esters of both D-quinate and shikimate. The activity of this enzyme is greatly increased by in vivo irradiation of the cells with blue/uv light. Biosynthesis of the predominant caffeic acid conjugates in carrot Daucus carota cells occurs via the corresponding 4-coumaric acid esters. Thus, in this system, 5-O-(4-coumaroyl)-D-quinate can be seen as the final intermediate in the chlorogenic acid pathway.
